Riboflavin biosynthesis in Ammonifex thiophilus

Class: Cofactor biosynthesis. Proteins placed by automatic annotation (unreviewed entries).

Sub-pathway: 2-hydroxy-3-oxobutyl phosphate from D-ribulose 5-phosphate
Step 1 of 1: 3,4-dihydroxy-2-butanone-4-phosphate synthase (EC 4.1.99.12); GTP cyclohydrolase II (EC 3.5.4.25). Genes: ribBA (DXX99_01335, A0A3D8P789)
  D-ribulose 5-phosphate = (2S)-2-hydroxy-3-oxobutyl phosphate + formate + H(+) [RHEA:18457]
  GTP + 4 H2O = 2,5-diamino-6-hydroxy-4-(5-phosphoribosylamino)-pyrimidine + formate + 2 phosphate + 3 H(+) [RHEA:23704]

Sub-pathway: 5-amino-6-(D-ribitylamino)uracil from GTP
Step 2 of 4: diaminohydroxyphosphoribosylaminopyrimidine deaminase (EC 3.5.4.26); 5-amino-6-(5-phosphoribosylamino)uracil reductase (EC 1.1.1.193). Genes: ribD (DXX99_01325, A0A3D8P5W4)
  2,5-diamino-6-hydroxy-4-(5-phosphoribosylamino)-pyrimidine + H2O + H(+) = 5-amino-6-(5-phospho-D-ribosylamino)uracil + NH4(+) [RHEA:21868]
  5-amino-6-(5-phospho-D-ribitylamino)uracil + NADP(+) = 5-amino-6-(5-phospho-D-ribosylamino)uracil + NADPH + H(+) [RHEA:17845]

Sub-pathway: riboflavin from 2-hydroxy-3-oxobutyl phosphate and 5-amino-6-(D-ribitylamino)uracil
Step 1 of 2: 6,7-dimethyl-8-ribityllumazine synthase (EC 2.5.1.78). Genes: ribH (DXX99_01340, A0A3D8P5X2)
  (2S)-2-hydroxy-3-oxobutyl phosphate + 5-amino-6-(D-ribitylamino)uracil = 6,7-dimethyl-8-(1-D-ribityl)lumazine + phosphate + 2 H2O + H(+) [RHEA:26152]
